Glyoxylate and dicarboxylate metabolism - Frondihabitans sp. PAMC 28766
KEGG pathway frp00630
Organism: Frondihabitans sp. PAMC 28766 (Prokaryotes > Bacteria > Actinomycetota > Frondihabitans)
Projected from a reference pathway through KEGG orthologs, so not all of it need apply to this organism.
Class: Metabolism > Carbohydrate metabolism

## Reactions
- Acetyl-CoA => Acetoacetyl-CoA. 2 Acetyl-CoA <=> CoA + Acetoacetyl-CoA (R00238, EC 2.3.1.9). Catalysed by acetyl-CoA C-acetyltransferase: AX769_11600.
- Propanoyl-CoA => (S)-Methylmalonyl-CoA. ATP + Propanoyl-CoA + HCO3- <=> ADP + Orthophosphate + (S)-Methylmalonyl-CoA (R01859, EC 6.4.1.3). Catalysed by acetyl-CoA/propionyl-CoA/long-chain acyl-CoA carboxylase, biotin carboxylase, biotin carboxyl carrier protein: AX769_18255; propionyl-CoA/long-chain acyl-CoA carboxylase carboxyl transferase subunit: AX769_18220.
- 2-Phosphoglycolate => Glycolate. 2-Phosphoglycolate + H2O <=> Glycolate + Orthophosphate (R01334, EC 3.1.3.18). Catalysed by phosphoglycolate phosphatase: AX769_04525, AX769_10365.
- Glycolate + Oxygen <=> Glyoxylate + Hydrogen peroxide (R00475, EC 1.1.3.15). Catalysed by glycolate dehydrogenase FAD-linked subunit: AX769_16505.
- Glycine => L-Serine. 5,10-Methylenetetrahydrofolate + Glycine + H2O <=> Tetrahydrofolate + L-Serine (R00945, EC 2.1.2.1). Catalysed by glycine hydroxymethyltransferase: AX769_06680.
- Glycine => Ammonia. Glycine + Tetrahydrofolate + NAD+ <=> 5,10-Methylenetetrahydrofolate + Ammonia + CO2 + NADH + H+ (R01221, EC 1.4.1.27). Catalysed by dihydrolipoyl dehydrogenase: AX769_13410; glycine cleavage system T protein (aminomethyltransferase): AX769_09030; glycine cleavage system H protein: AX769_09035.
- Acetyl-CoA + Oxaloacetate <=> Citrate. Citrate + CoA <=> Acetyl-CoA + H2O + Oxaloacetate (R00351, EC 2.3.3.1). Catalysed by citrate synthase: AX769_09100, AX769_04470.
- Citrate <=> cis-Aconitate. Citrate <=> cis-Aconitate + H2O (R01325, EC 4.2.1.3). Catalysed by aconitate hydratase: acnA (AX769_13325).
- cis-Aconitate <=> Isocitrate. Isocitrate <=> cis-Aconitate + H2O (R01900, EC 4.2.1.3). Catalysed by aconitate hydratase: acnA.
- L-threo-3-Methylaspartate => Mesaconate. L-threo-3-Methylaspartate <=> Mesaconate + Ammonia (R03696, EC 4.3.1.2). Catalysed by methylaspartate ammonia-lyase: AX769_17710.
- Oxalate => Formate. Oxalate <=> Formate + CO2 (R00522, EC 4.1.1.2). Catalysed by oxalate decarboxylase: AX769_03835.
- Oxalate => Oxalyl-CoA. ATP + Oxalate + CoA <=> AMP + Diphosphate + Oxalyl-CoA (R01558, EC 6.2.1.8). Catalysed by oxalate---CoA ligase: AX769_10775.
- 2-Oxoglutarate + Glyoxylate => 2-Hydroxy-3-oxoadipate. 2-Hydroxy-3-oxoadipate + CO2 <=> 2-Oxoglutarate + Glyoxylate (R00474, EC 2.2.1.5). Catalysed by multifunctional 2-oxoglutarate metabolism enzyme: kgd (AX769_15150).
- Glycolate => Glyoxylate. Glycolate + Acceptor <=> Glyoxylate + Reduced acceptor (R00476, EC 1.1.99.14). Catalysed by glycolate dehydrogenase FAD-linked subunit: AX769_16505.
- L-Glutamate => L-Glutamine. ATP + L-Glutamate + Ammonia <=> ADP + Orthophosphate + L-Glutamine (R00253, EC 6.3.1.2). Catalysed by glutamine synthetase: AX769_13470.
- Acetate => Acetyl-CoA. ATP + Acetate + CoA <=> AMP + Diphosphate + Acetyl-CoA (R00235, EC 6.2.1.1). Catalysed by acetyl-CoA synthetase: AX769_18525.
- 4-Hydroxy-2-oxoglutarate <=> Pyruvate + Glyoxylate (R00470, EC 4.1.3.42). Catalysed by 2-dehydro-3-deoxyphosphogluconate aldolase / (4S)-4-hydroxy-2-oxoglutarate aldolase: AX769_09230.
- N-Formylderivatives => Formate. 10-Formyltetrahydrofolate + H2O <=> Formate + Tetrahydrofolate (R00944, EC 3.5.1.10). Catalysed by formyltetrahydrofolate deformylase: purU (AX769_06625).
